A KEGG organism pathway
Organism: Pseudoprevotella muciniphila (Prokaryotes > Bacteria > Bacteroidota > Pseudoprevotella)
Projected from a reference pathway through KEGG orthologs, so not all of it need apply to this organism.

Reaction sequence 1 (genes listed for only part of it):
1. Acetyl-CoA + Oxaloacetate <=> Citrate. Citrate + CoA <=> Acetyl-CoA + H2O + Oxaloacetate (R00351, EC 2.3.3.5). Catalysed by 2-methylcitrate synthase: C7Y71_009005.
2. Citrate <=> Isocitrate. Reaction R01325 then R01900 or R01324. No gene is listed for this step.
3. Isocitrate => 2-Oxoglutarate. Isocitrate + NADP+ <=> Oxalosuccinate + NADPH + H+ (R01899, EC 1.1.1.42). Catalysed by isocitrate dehydrogenase: C7Y71_009010. Then: Oxalosuccinate <=> 2-Oxoglutarate + CO2 (R00268, EC 1.1.1.42). Catalysed by isocitrate dehydrogenase: C7Y71_009010. Alternatively: Isocitrate + NADP+ <=> 2-Oxoglutarate + CO2 + NADPH + H+ (R00267, EC 1.1.1.42). Catalysed by isocitrate dehydrogenase: C7Y71_009010.
4. 2-Oxoglutarate + Enzyme N6-(lipoyl)lysine => [Dihydrolipoyllysine-residue succinyltransferase] S-succinyldihydrolipoyllysine. Reaction R00621 then R03316 or R01700. No gene is listed for this step.
5. [Dihydrolipoyllysine-residue succinyltransferase] S-succinyldihydrolipoyllysine <=> Succinyl-CoA + Enzyme N6-(dihydrolipoyl)lysine. Reaction R02570. No gene is listed for this step.
6. Enzyme N6-(dihydrolipoyl)lysine <=> Enzyme N6-(lipoyl)lysine. Enzyme N6-(dihydrolipoyl)lysine + NAD+ <=> Enzyme N6-(lipoyl)lysine + NADH + H+ (R07618, EC 1.8.1.4). Catalysed by dihydrolipoyl dehydrogenase: lpdA (C7Y71_001015).
* Alternative to steps 4-5: 2-Oxoglutarate <=> Succinyl-CoA. 2 Reduced ferredoxin + Succinyl-CoA + CO2 + 2 H+ <=> 2 Oxidized ferredoxin + 2-Oxoglutarate + CoA (R01197, EC 1.2.7.11, 1.2.7.3). Catalysed by 2-oxoglutarate/2-oxoacid ferredoxin oxidoreductase subunit alpha: vorB (C7Y71_011785); 2-oxoglutarate/2-oxoacid ferredoxin oxidoreductase subunit beta: C7Y71_011775; 2-oxoglutarate ferredoxin oxidoreductase subunit delta: C7Y71_011790; 2-oxoglutarate ferredoxin oxidoreductase subunit gamma: C7Y71_011770.
7. Succinyl-CoA <=> Succinate. Reaction R00405 or R00432 or R00727 or R10343. No gene is listed for this step.
8. Succinate <=> Fumarate. Quinone + Succinate <=> Hydroquinone + Fumarate (R02164, EC 1.3.5.1). Catalysed by succinate dehydrogenase flavoprotein subunit: C7Y71_006475; succinate dehydrogenase iron-sulfur subunit: C7Y71_006470; succinate dehydrogenase cytochrome b subunit: C7Y71_006480.
9. Fumarate <=> (S)-Malate. (S)-Malate <=> Fumarate + H2O (R01082, EC 4.2.1.2). Catalysed by fumarate hydratase, class I: C7Y71_011490.
10. (S)-Malate <=> Oxaloacetate. (S)-Malate + NAD+ <=> Oxaloacetate + NADH + H+ (R00342, EC 1.1.1.37). Catalysed by malate dehydrogenase: C7Y71_008050.

Further reactions:
* Pyruvate <=> Acetyl-CoA. 2 Reduced ferredoxin + Acetyl-CoA + CO2 + 2 H+ <=> 2 Oxidized ferredoxin + Pyruvate + CoA (R01196, EC 1.2.7.1, 1.2.7.11). Catalysed by 2-oxoglutarate/2-oxoacid ferredoxin oxidoreductase subunit alpha: vorB; 2-oxoglutarate/2-oxoacid ferredoxin oxidoreductase subunit beta: C7Y71_011775; pyruvate-ferredoxin/flavodoxin oxidoreductase: nifJ (C7Y71_010770).
* Oxaloacetate => Phosphoenolpyruvate. ATP + Oxaloacetate <=> ADP + Phosphoenolpyruvate + CO2 (R00341, EC 4.1.1.49). Catalysed by phosphoenolpyruvate carboxykinase (ATP): pckA (C7Y71_008015).
* Pyruvate => Oxaloacetate. ATP + Pyruvate + HCO3- <=> ADP + Orthophosphate + Oxaloacetate (R00344, EC 6.4.1.1). Catalysed by pyruvate carboxylase subunit B: C7Y71_008985.

Name of this pathway: Citrate cycle (TCA cycle) - Pseudoprevotella muciniphila
KEGG pathway alq00020
Class: Metabolism > Carbohydrate metabolism

The citrate cycle (TCA cycle, Krebs cycle) is an important aerobic pathway for the final steps of the oxidation of carbohydrates and fatty acids. The cycle starts with acetyl-CoA, the activated form of acetate, derived from glycolysis and pyruvate oxidation for carbohydrates and from beta oxidation of fatty acids. The two-carbon acetyl group in acetyl-CoA is transferred to the four-carbon compound of oxaloacetate to form the six-carbon compound of citrate. In a series of reactions two carbons in citrate are oxidized to CO2 and the reaction pathway supplies NADH for use in the oxidative phosphorylation and other metabolic processes. The pathway also supplies important precursor metabolites including 2-oxoglutarate. At the end of the cycle the remaining four-carbon part is transformed back to oxaloacetate. According to the genome sequence data, many organisms seem to lack genes for the full cycle, but contain genes for specific segments.

Modules complete in this genome:
* Gluconeogenesis, oxaloacetate => fructose-6P (M00003)
* Pyruvate oxidation, pyruvate => acetyl-CoA (M00307)
